Methionine biosynthesis in Gracilibacillus salitolerans SCU50

Genome GCF_009650095.1 (Bacilli); 7 of 10 orthologous groups present.

- ThrA, Homoserine dehydrogenase (COG0460; EC 1.1.1.3): GI584_RS02840 (WP_153790182.1, 351 aa), GI584_RS09440 (WP_100360917.1, 430 aa)
- MetA, Homoserine O-succinyltransferase (COG1897; EC 2.3.1.46): GI584_RS02635 (WP_153790157.1, 301 aa)
- MetC, Cystathionine gamma-synthase (COG0626; EC 2.5.1.48): GI584_RS02835 (WP_194842111.1, 399 aa), GI584_RS15615 (WP_100359848.1, 361 aa), GI584_RS15620 (WP_153791782.1, 388 aa), GI584_RS17590 (WP_100359494.1, 378 aa), GI584_RS17700 (WP_100359473.1, 377 aa)
- MET17, O-acetylhomoserine sulfhydrylase (COG2873; EC 2.5.1.49): GI584_RS08910 (WP_153791016.1, 598 aa), GI584_RS21290 (WP_153792549.1, 556 aa)
- MetE, Methionine synthase II (cobalamin-independent) (COG0620; EC 2.1.1.14): GI584_RS13560 (WP_153791535.1, 368 aa), GI584_RS21560 (WP_153792583.1, 757 aa)
- MetH1, Methionine synthase I (cobalamin-dependent), methyltransferase domain (COG0646; EC 2.1.1.13): GI584_RS21555 (WP_100358835.1, 613 aa)
- MetK, S-adenosylmethionine synthetase (COG0192; EC 2.5.1.6): GI584_RS09660 (WP_153791103.1, 400 aa)
Not found in this genome: MET2 (COG2021), MetH2 (COG1410), MetK2 (COG1812)
